L-proline degradation into L-glutamate in Pseudomonas knackmussii B13

Class: Amino-acid degradation. Proteins placed by automatic annotation (unreviewed entries).

Sub-pathway: L-glutamate from L-proline
Step 2 of 2: L-glutamate gamma-semialdehyde dehydrogenase (EC 1.2.1.88); proline dehydrogenase (EC 1.5.5.2). Genes: putA (PKB_4223, A0A024HM96)
  L-glutamate 5-semialdehyde + NAD(+) + H2O = L-glutamate + NADH + 2 H(+) [RHEA:30235]
  L-proline + a quinone = (S)-1-pyrroline-5-carboxylate + a quinol + H(+) [RHEA:23784]
